Organism: Lentzea albida. Proteins placed by automatic annotation (unreviewed entries).

Sub-pathway: 4-amino-2-methyl-5-diphosphomethylpyrimidine from 5-amino-1-(5-phospho-D-ribosyl)imidazole
Step 2 of 3: hydroxymethylpyrimidine kinase (EC 2.7.1.49); phosphooxymethylpyrimidine kinase (EC 2.7.4.7). Genes: SAMN04488000_101472 (A0A1H9BAR6)
  4-amino-5-hydroxymethyl-2-methylpyrimidine + ATP = 4-amino-2-methyl-5-(phosphooxymethyl)pyrimidine + ADP + H(+) [RHEA:23096]
  4-amino-2-methyl-5-(phosphooxymethyl)pyrimidine + ATP = 4-amino-2-methyl-5-(diphosphooxymethyl)pyrimidine + ADP [RHEA:19893]

Sub-pathway: thiamine phosphate from 4-amino-2-methyl-5-diphosphomethylpyrimidine and 4-methyl-5-(2-phosphoethyl)-thiazole
Step 1 of 1: thiamine phosphate synthase (EC 2.5.1.3). Genes: thiE (SAMN04488000_101463, A0A1H9B9W9)
  2-(2-carboxy-4-methylthiazol-5-yl)ethyl phosphate + 4-amino-2-methyl-5-(diphosphooxymethyl)pyrimidine + 2 H(+) = thiamine phosphate + CO2 + diphosphate [RHEA:47848]
  2-[(2R,5Z)-2-carboxy-4-methylthiazol-5(2H)-ylidene]ethyl phosphate + 4-amino-2-methyl-5-(diphosphooxymethyl)pyrimidine + 2 H(+) = thiamine phosphate + CO2 + diphosphate [RHEA:47844]
  4-methyl-5-(2-phosphooxyethyl)-thiazole + 4-amino-2-methyl-5-(diphosphooxymethyl)pyrimidine + H(+) = thiamine phosphate + diphosphate [RHEA:22328]

Sub-pathway: thiamine diphosphate from thiamine phosphate
Step 1 of 1: thiamine-phosphate kinase (EC 2.7.4.16). Genes: thiL (SAMN04488000_101172, A0A1H9AJ28), thiL (SAMN04488000_123123, A0A1H9WPN8)
  thiamine phosphate + ATP = thiamine diphosphate + ADP [RHEA:15913]

Not placed at a step:
Member: phosphomethylpyrimidine synthase (EC 4.1.99.17). Genes: thiC (SAMN04488000_101473, A0A1H9BBT0)
  5-amino-1-(5-phospho-beta-D-ribosyl)imidazole + S-adenosyl-L-methionine = 4-amino-2-methyl-5-(phosphooxymethyl)pyrimidine + CO + 5'-deoxyadenosine + formate + L-methionine + 3 H(+) [RHEA:24840]
Member: thiazole synthase (EC 2.8.1.10). Genes: thiG (SAMN04488000_101467, A0A1H9BCG4)
  [ThiS sulfur-carrier protein]-C-terminal-Gly-aminoethanethioate + 2-iminoacetate + 1-deoxy-D-xylulose 5-phosphate = [ThiS sulfur-carrier protein]-C-terminal Gly-Gly + 2-[(2R,5Z)-2-carboxy-4-methylthiazol-5(2H)-ylidene]ethyl phosphate + 2 H2O + H(+) [RHEA:26297]

Pathway: thiamine diphosphate biosynthesis (cofactor biosynthesis) in Lentzea albida.
